S-adenosylmethioninamine biosynthesis in Actinokineospora cianjurensis

Class: Amine and polyamine biosynthesis. Proteins placed by automatic annotation (unreviewed entries).

Sub-pathway: S-adenosylmethioninamine from S-adenosyl-L-methionine
Step 1 of 1: adenosylmethionine decarboxylase (EC 4.1.1.50). Genes: speH (CLV68_2854, A0A421BD79)
  S-adenosyl-L-methionine + H(+) = S-adenosyl 3-(methylsulfanyl)propylamine + CO2 [RHEA:15981]
